Organism: Durio zibethinus
Source: MapMan bin assignment (PLAZA 5.0)

Mitochondrial ribosome (65):
Duzib041G0186, Duzib052G0657, Duzib052G0951, Duzib068G0850, Duzib093G0986, Duzib093G1178, Duzib093G1629, Duzib106G0066, Duzib106G0611, Duzib106G1281, Duzib106G1589, Duzib114G0832, Duzib116G0045, Duzib128G0284, Duzib128G0435, Duzib128G0941, Duzib128G1254, Duzib128G1329, Duzib128G1632, Duzib128G1691, Duzib128G1952, Duzib132G0565, Duzib133G0007, Duzib138G0407, Duzib147G0140,
Duzib147G0379, Duzib147G0485, Duzib147G0903, Duzib147G1109, Duzib147G1480, Duzib150G0820, Duzib150G0854, Duzib151G0490, Duzib151G1019, Duzib160G0607, Duzib160G0826, Duzib168G0900, Duzib168G1627, Duzib168G2230, Duzib170G0405, Duzib177G0275, Duzib177G0740, Duzib187G0793, Duzib187G1289, Duzib187G1506, Duzib187G1708, Duzib187G1810, Duzib192G0217, Duzib205G0007, Duzib205G0024,
Duzib205G0148, Duzib205G1468, Duzib212G0306, Duzib212G0318, Duzib212G0763, Duzib212G0828, Duzib235G0097, Duzib235G0743, Duzib248G0295, Duzib248G0830, Duzib264G0371, Duzib264G0378, Duzib264G0887, Duzib264G0949, Duzib264G0950

Plastidial ribosome (66):
Duzib026G0002, Duzib041G0262, Duzib041G0758, Duzib052G0436, Duzib052G0467, Duzib052G0483, Duzib068G0950, Duzib068G1058, Duzib068G1233, Duzib068G1375, Duzib086G0007, Duzib093G0151, Duzib093G0437, Duzib093G0986, Duzib093G1147, Duzib093G2206, Duzib106G0066, Duzib116G0045, Duzib116G0218, Duzib116G0588, Duzib125G0004, Duzib128G0245, Duzib128G1009, Duzib128G1851, Duzib132G1196,
Duzib133G0102, Duzib133G0216, Duzib138G0992, Duzib138G1004, Duzib138G1094, Duzib138G1745, Duzib147G0262, Duzib147G1282, Duzib147G1480, Duzib147G1590, Duzib150G0727, Duzib151G0304, Duzib160G0510, Duzib160G0806, Duzib168G1043, Duzib168G1713, Duzib170G0605, Duzib177G0638, Duzib177G0794, Duzib187G0334, Duzib187G1001, Duzib187G1506, Duzib187G1674, Duzib187G1793, Duzib205G0007,
Duzib205G0029, Duzib205G0484, Duzib212G0400, Duzib212G0996, Duzib213G0234, Duzib213G0969, Duzib235G0013, Duzib235G0379, Duzib248G0543, Duzib248G0790, Duzib248G1227, Duzib251G0293, Duzib251G0762, Duzib251G0959, Duzib256G0002, Duzib268G1185

Translation initiation (7):
Duzib213G0092, Duzib150G0069, Duzib084G0020, Duzib133G0980, Duzib205G1549, Duzib132G0277, Duzib068G0029

Translation elongation (12):
Duzib068G0535, Duzib268G0979, Duzib205G1648, Duzib160G0534, Duzib133G0844, Duzib211G0637, Duzib150G0111, Duzib138G0117, Duzib168G2338, Duzib205G0889, Duzib138G1530, Duzib068G0763

Translation termination (10):
Duzib106G1257, Duzib177G0269, Duzib177G0460, Duzib116G0203, Duzib138G0722, Duzib093G1214, Duzib138G1823, Duzib133G0090, Duzib150G1308, Duzib138G0548

Peptide deformylation (2):
Duzib187G0986, Duzib235G0601

MapMan bin: Protein biosynthesis > organelle machinery
Identifier: 17.7
Parent bin: Protein biosynthesis
Child terms with annotated genes: Protein biosynthesis > organelle machinery > mitochondrial ribosome (65); Protein biosynthesis > organelle machinery > plastidial ribosome (66); Protein biosynthesis > organelle machinery > translation initiation (7); Protein biosynthesis > organelle machinery > translation elongation (12); Protein biosynthesis > organelle machinery > translation termination (10); Protein biosynthesis > organelle machinery > peptide deformylation (2)
